# Chloroalkane and chloroalkene degradation - Oceanirhabdus sp. W0125-5
KEGG pathway ocw00625
Organism: Oceanirhabdus sp. W0125-5 (Prokaryotes > Bacteria > Clostridia > Oceanirhabdus)
The steps and any description are KEGG's general ones. This genome's genes are matched to them by orthology.
Only part of this genome's gene assignments is listed here.
Class: Metabolism > Xenobiotics biodegradation and metabolism

Reactions
Chloroacetaldehyde => Chloroacetic acid. Chloroacetaldehyde + NAD+ + H2O <=> Chloroacetic acid + NADH + H+ (R05286, EC 1.2.1.3). Catalysed by aldehyde dehydrogenase (NAD+): OW730_13320.
trans-3-Chloro-2-propene-1-ol => trans-3-Chloroallyl aldehyde. trans-3-Chloro-2-propene-1-ol + NAD+ <=> trans-3-Chloroallyl aldehyde + NADH + H+ (R05233, EC 1.1.1.1). Catalysed by acetaldehyde dehydrogenase / alcohol dehydrogenase: adhE (OW730_13645); alcohol dehydrogenase: yiaY (OW730_10540).
trans-3-Chloroallyl aldehyde => trans-3-Chloroacrylic acid. trans-3-Chloroallyl aldehyde + H2O <=> trans-3-Chloroacrylic acid + 2 H+ (R05237, EC 1.2.1.3). Catalysed by aldehyde dehydrogenase (NAD+): OW730_13320.
cis-3-Chloro-2-propene-1-ol => cis-3-Chloroallyl aldehyde. cis-3-Chloro-2-propene-1-ol + NAD+ <=> cis-3-Chloroallyl aldehyde + NADH + H+ (R05234, EC 1.1.1.1). Catalysed by acetaldehyde dehydrogenase / alcohol dehydrogenase: adhE; alcohol dehydrogenase: yiaY.
cis-3-Chloroallyl aldehyde => cis-3-Chloroacrylic acid. cis-3-Chloroallyl aldehyde + H2O <=> cis-3-Chloroacrylic acid + 2 H+ (R05238, EC 1.2.1.3). Catalysed by aldehyde dehydrogenase (NAD+): OW730_13320.
